Nitrogen metabolism - Artibeus jamaicensis (Jamaican fruit-eating bat)
KEGG pathway ajm00910
Organism: Artibeus jamaicensis (Jamaican fruit-eating bat) (Eukaryotes > Animals > Mammals > Chiroptera)
Derived from the reference map by orthology, which does not show that the pathway is active here.
Class: Metabolism > Energy metabolism

Reactions
- Ammonia => Carbamoyl phosphate. 2 ATP + Ammonia + CO2 + H2O <=> 2 ADP + Orthophosphate + Carbamoyl phosphate (R00149, EC 6.3.4.16). Catalysed by carbamoyl-phosphate synthase (ammonia): CPS1 (119044341).
- Ammonia => L-Glutamine. ATP + L-Glutamate + Ammonia <=> ADP + Orthophosphate + L-Glutamine (R00253, EC 6.3.1.2). Catalysed by glutamine synthetase: 119039442, GLUL (119049602), 119049888.
- L-Glutamate <=> Ammonia. L-Glutamate + NAD+ + H2O <=> 2-Oxoglutarate + Ammonia + NADH + H+ (R00243, EC 1.4.1.3). Catalysed by glutamate dehydrogenase (NAD(P)+): 119056723, GLUD1 (119062384).
- L-Glutamate <=> Ammonia. L-Glutamate + NADP+ + H2O <=> 2-Oxoglutarate + Ammonia + NADPH + H+ (R00248, EC 1.4.1.3). Catalysed by glutamate dehydrogenase (NAD(P)+): 119056723, GLUD1.
- CO2 => HCO3-. HCO3- + H+ <=> CO2 + H2O (R10092, EC 4.2.1.1). Catalysed by carbonic anhydrase: CA3 (119043149), 119043150, CA5A (119047048), CA9 (119048735), CA12 (119053486), CA5B (119058320), CA7 (119061920), CA8 (119065448), CA14 (119065854); carbonic anhydrase 2: CA2 (119043148); carbonic anhydrase 4: CA4 (119062674).
